Organism: Leeuwenhoekiella nanhaiensis. Proteins placed by automatic annotation (unreviewed entries).

Sub-pathway: CTP from cytidine
Step 1 of 3: uridine/cytidine kinase (EC 2.7.1.48). Genes: CJ305_16885 (A0A2G1VMU8)
  uridine + ATP = UMP + ADP + H(+) [RHEA:16825]
  cytidine + ATP = CMP + ADP + H(+) [RHEA:24674]

Pathway: CTP biosynthesis via salvage pathway (pyrimidine metabolism) in Leeuwenhoekiella nanhaiensis.
